Lysine biosynthesis in Fusobacterium nucleatum sub nucleatum ATCC 25586

Genome GCF_003019295.1 (Fusobacteriota); 4 of 12 orthologous groups present.

- DapA, 4-hydroxy-tetrahydrodipicolinate synthase (COG0329; EC 4.3.3.7): C7Y58_RS10370 (WP_011017181.1, 290 aa)
  L-aspartate 4-semialdehyde + pyruvate = (2S,4S)-4-hydroxy-2,3,4,5-tetrahydrodipicolinate + H2O + H(+)
- AbgB, N-acetyldiaminopimelate deacetylase (COG1473; EC 3.5.1.47): C7Y58_RS06015 (WP_005901936.1, 393 aa), C7Y58_RS06570 (WP_011016592.1, 218 aa), C7Y58_RS08350 (WP_011016873.1, 394 aa), C7Y58_RS08955 (WP_106991760.1, 392 aa)
  N-acetyl-(2S,6S)-2,6-diaminopimelate + H2O = (2S,6S)-2,6-diaminopimelate + acetate
- DapF, Diaminopimelate epimerase (COG0253; EC 5.1.1.7): C7Y58_RS01165 (WP_011015798.1, 265 aa)
  (2S,6S)-2,6-diaminopimelate = meso-2,6-diaminopimelate
- ARO8, 2-aminoadipate aminotransferase (COG1167; EC 2.6.1.39): C7Y58_RS10085 (WP_011017136.1, 456 aa), C7Y58_RS10095 (WP_005903253.1, 475 aa), C7Y58_RS10300 (WP_011017170.1, 469 aa)
  L-2-aminoadipate + 2-oxoglutarate = 2-oxoadipate + L-glutamate
Not found in this genome: MetL1 (COG0527), Asd (COG0136), DapB (COG0289), DapD (COG2171), LysA (COG0019), LysX (COG0189), Lys2b (COG3320), Saccharopine reductase (COG1748)
